# Biosynthesis of various plant secondary metabolites - Tunturiibacter gelidiferens
KEGG pathway tgi00999
Organism: Tunturiibacter gelidiferens (Prokaryotes > Bacteria > Acidobacteriota > Tunturiibacter)
The steps and any description are KEGG's general ones. This genome's genes are matched to them by orthology.
Only part of this genome's gene assignments is listed here.
Class: Metabolism > Biosynthesis of other secondary metabolites

Reactions
* L-Methionine => S-Adenosyl-L-methionine. Orthophosphate + Diphosphate + S-Adenosyl-L-methionine <=> ATP + L-Methionine + H2O (R00177, EC 2.5.1.6). Catalysed by S-adenosylmethionine synthetase: metK (RBB81_08080).
* cis-beta-D-Glucosyl-2-hydroxycinnamate => cis-2-Hydroxycinnamate. cis-beta-D-Glucosyl-2-hydroxycinnamate + H2O <=> cis-2-Hydroxycinnamate + D-Glucose (R04998, EC 3.2.1.21). Catalysed by beta-glucosidase: RBB81_02760, bglX (RBB81_03045), RBB81_03055, RBB81_07655, RBB81_08875, RBB81_13490, RBB81_14415, RBB81_14830, RBB81_18970; beta-glucosidase: RBB81_07870, RBB81_09195, RBB81_13575.
* 3-Dehydroshikimate => 3,5-Dehydroshikimate. 3-Dehydroshikimate + NADP+ <=> 3,5-Dehydroshikimate + NADPH + H+ (R12885, EC 1.1.1.25). Catalysed by shikimate dehydrogenase: aroE (RBB81_11035).
